L-tryptophan biosynthesis in Usitatibacter palustris

Class: Amino-acid biosynthesis. Proteins placed by automatic annotation (unreviewed entries).

Sub-pathway: L-tryptophan from chorismate
Step 1 of 5: anthranilate synthase (EC 4.1.3.27). Genes: trpE (DSM104440_00478, A0A6M4H306)
  chorismate + L-glutamine = anthranilate + pyruvate + L-glutamate + H(+) [RHEA:21732]
Step 2 of 5: anthranilate phosphoribosyltransferase (EC 2.4.2.18). Genes: trpD (DSM104440_00480, A0A6M4H587)
  N-(5-phospho-beta-D-ribosyl)anthranilate + diphosphate = 5-phospho-alpha-D-ribose 1-diphosphate + anthranilate [RHEA:11768]
Step 3 of 5: phosphoribosylanthranilate isomerase (EC 5.3.1.24). Genes: trpF (DSM104440_01487, A0A6M4H9F5)
  N-(5-phospho-beta-D-ribosyl)anthranilate = 1-(2-carboxyphenylamino)-1-deoxy-D-ribulose 5-phosphate [RHEA:21540]
Step 4 of 5: indole-3-glycerol-phosphate synthase (EC 4.1.1.48). Genes: trpC (DSM104440_00481, A0A6M4H2Z6)
  1-(2-carboxyphenylamino)-1-deoxy-D-ribulose 5-phosphate + H(+) = (1S,2R)-1-C-(indol-3-yl)glycerol 3-phosphate + CO2 + H2O [RHEA:23476]
Step 5 of 5: tryptophan synthase (EC 4.2.1.20). Genes: trpA (DSM104440_01489, A0A6M4H4V5), trpB (DSM104440_01488, A0A6M4H6V5)
  (1S,2R)-1-C-(indol-3-yl)glycerol 3-phosphate + L-serine = D-glyceraldehyde 3-phosphate + L-tryptophan + H2O [RHEA:10532]
